Organism: Pseudomonas fluvialis. Proteins placed by automatic annotation (unreviewed entries).

Sub-pathway: L-glutamate 5-semialdehyde from L-glutamate
Step 1 of 2: glutamate 5-kinase (EC 2.7.2.11). Genes: proB (HNP49_002591, A0A7X0EUR0)
  L-glutamate + ATP = L-glutamyl 5-phosphate + ADP [RHEA:14877]
Step 2 of 2: glutamate-5-semialdehyde dehydrogenase (EC 1.2.1.41). Genes: proA (HNP49_002482, A0A7X0BUX7)
  L-glutamate 5-semialdehyde + phosphate + NADP(+) = L-glutamyl 5-phosphate + NADPH + H(+) [RHEA:19541]

Sub-pathway: L-proline from L-glutamate 5-semialdehyde
Step 1 of 1: pyrroline-5-carboxylate reductase (EC 1.5.1.2). Genes: proC (HNP49_000525, A0A7X0BPI0)
  L-proline + NAD(+) = (S)-1-pyrroline-5-carboxylate + NADH + 2 H(+) [RHEA:14105]
  L-proline + NADP(+) = (S)-1-pyrroline-5-carboxylate + NADPH + 2 H(+) [RHEA:14109]

Pathway: L-proline biosynthesis (amino-acid biosynthesis) in Pseudomonas fluvialis.
